Organism: Paenibacillus lentus. Proteins placed by automatic annotation (unreviewed entries).

Sub-pathway: L-threonine from L-aspartate
Step 1 of 5: aspartate kinase (EC 2.7.2.4). Genes: EIM92_13550 (A0A3Q8S556), dapG (EIM92_17555, A0A3Q8S5X5)
  L-aspartate + ATP = 4-phospho-L-aspartate + ADP [RHEA:23776]
Step 3 of 5: homoserine dehydrogenase (EC 1.1.1.3). Genes: EIM92_10295 (A0A3S8RU53)
  L-homoserine + NADP(+) = L-aspartate 4-semialdehyde + NADPH + H(+) [RHEA:15761]
Step 4 of 5: homoserine kinase (EC 2.7.1.39). Genes: thrB (EIM92_10305, A0A3Q8SAX1)
  L-homoserine + ATP = O-phospho-L-homoserine + ADP + H(+) [RHEA:13985]
Step 5 of 5: threonine synthase (EC 4.2.3.1). Genes: EIM92_10300 (A0A3S8RUG6)
  O-phospho-L-homoserine + H2O = L-threonine + phosphate [RHEA:10840]

Pathway: L-threonine biosynthesis (amino-acid biosynthesis) in Paenibacillus lentus.
